Agrobacterium tumefaciens 186

Carbohydrate-active enzymes of this genome, by CAZy family (locus or protein name [GenBank protein]).
Taxonomy ID: 358
Lineage: cellular organisms; Bacteria; Pseudomonadati; Pseudomonadota; Alphaproteobacteria; Hyphomicrobiales; Rhizobiaceae; Rhizobium/Agrobacterium group; Agrobacterium; complex; Agrobacterium tumefaciens
Glycoside Hydrolases (GH) in 52 proteins; GlycosylTransferases (GT) in 59 proteins; Polysaccharide Lyases (PL) in 1 proteins; Carbohydrate Esterases (CE) in 4 proteins; Carbohydrate-Binding Modules (CBM) in 6 proteins

GH1 (1): CG010_023680 [QDY97084.1]
GH2 (2): CG010_005900 [QDY93704.1]; CG010_011975 [QDY94762.1]
GH3 (1): CG010_006775 (NagZ) [QDY93853.1]
GH4 (2): CG010_024535 [QDY97243.1]; CG010_024560 [QDY97248.1]
GH8 (1): CG010_016570 [QDY95818.1]
GH10 (1): CG010_010835 [QDY94567.1]
GH13 (5): CG010_001260 [QDY95303.1]; CG010_025840 [QDY97589.1]; CG010_019855 (AmyA) [QDY96417.1]; CG010_027335 [QDY97865.1]; CG010_010060 [QDY94436.1]
GH16 (2): CG010_020580 [QDY96537.1]; CG010_018200 [QDY96114.1]
GH19 (1): CG010_003145 [QDY93218.1]
GH20 (1): CG010_012080 [QDY94779.1]
GH23 (6): CG010_015500 [QDY95623.1]; CG010_003505 [QDY95343.1]; CG010_009125 [QDY94276.1]; CG010_009150 [QDY94280.1]; CG010_010530 [QDY94514.1]; CG010_003505 [QDY95343.2]
GH24 (1): CG010_017565 [QDY96002.1]
GH25 (2): CG010_014430 [QDY95197.1]; CG010_009165 [QDY94282.1]
GH26 (1): CG010_016595 [QDY95823.1]
GH28 (2): CG010_015705 [QDY95661.1]; CG010_024075 [QDY97155.1]
GH31 (1): CG010_016465 [QDY95801.1]
GH32 (1): CG010_003100 [QDY93211.1]
GH33 (1): CG010_019330 [QDY96320.1]
GH51 (1): CG010_015585 [QDY95639.1]
GH88 (1): CG010_019435 [QDY96338.1]
GH102 (1): CG010_013330 [QDY95008.1]
GH103 (4): CG010_019070 [QDY96273.1]; CG010_011515 [QDY94684.1]; CG010_009170 [QDY94283.1]; CG010_013750 [QDY95082.1]
GH105 (2): CG010_015700 [QDY95660.1]; CG010_024080 [QDY97156.1]
GH154 (2): CG010_019455 [QDY96342.1]; CG010_015605 [QDY95643.1]
GHnc (5): CG010_018140 [QDY96105.1]; CG010_027500 [QDY97890.1]; CG010_001150 [QDY95301.1]; CG010_011280 [QDY94639.1]; CG010_001150 [QDY95301.2]
GT1 (2): CG010_012060 [QDY94775.1]; CG010_012050 [QDY94774.1]
GT2 (16): CG010_024195 [QDY97179.1]; CG010_020565 [QDY96534.1]; CG010_016605 [QDY95825.1]; CG010_020570 [QDY96535.1]; CG010_020605 [QDY96542.1]; CG010_020560 [QDY96533.1]; CG010_000660 [QDY95291.1]; CG010_016580 (BcsA) [QDY95820.1]; CG010_024240 [QDY97188.1]; CG010_020595 [QDY96540.1]; CG010_020155 [QDY96460.1]; CG010_010845 [QDY94569.1]; CG010_009670 [QDY94367.1]; CG010_010840 [QDY94568.1]; CG010_000660 [QDY95291.2]; CG010_010840 [QDY94568.2]
GT4 (15): CG010_016395 [QDY95787.1]; CG010_018180 [QDY96112.1]; CG010_018170 [QDY96110.1]; CG010_024190 [QDY97178.1]; CG010_018120 [QDY96102.1]; CG010_018175 [QDY96111.1]; CG010_012055 (fragment) [QDY95477.1]; CG010_018135 [QDY96104.1]; CG010_009485 [QDY94337.1]; CG010_012015 [QDY94769.1]; CG010_004520 [QDY93454.2]; CG010_010070 [QDY94437.1]; CG010_001580 [QDY92944.1]; CG010_012055 [QDY95477.2]; CG010_001580 [QDY92944.2]
GT4+GT4 (1): CG010_024230 [QDY97186.1]
GT5 (1): CG010_020685 (GlgA) [QDY96556.1]
GT19 (1): CG010_005295 [QDY93591.1]
GT21 (1): CG010_007685 [QDY94019.1]
GT25 (1): CG010_008895 [QDY95416.1]
GT26 (1): CG010_010855 [QDY95459.1]
GT28 (1): CG010_009060 (MurG) [QDY94264.1]
GT30 (1): CG010_001795 [QDY92981.1]
GT32 (3): CG010_012025 [QDY95475.1]; CG010_002565 [QDY93115.1]; CG010_002565 [QDY93115.2]
GT35 (1): CG010_020700 [QDY96559.2]
GT41 (1): CG010_020150 [QDY96459.2]
GT51 (6): CG010_018625 (PbpC) [QDY97391.1]; CG010_012715 (MtgA) [QDY94899.2]; CG010_003040 [QDY93201.1]; CG010_013810 [QDY95091.1]; CG010_005065 [QDY93550.1]; CG010_018625 (PbpC) [QDY97391.2]
GT84+GH189+GH94 (1): CG010_012765 [QDY94908.1]
GT119 (1): CG010_009065 (FtsW) [QDY94265.1]
GT121 (1): CG010_000675 [QDY92789.1]
GTnc (4): CG010_020575 [QDY96536.1]; CG010_001935 [QDY93005.1]; CG010_001225 (fragment) [QDY92882.1]; CG010_001225 (fragment) [QDY92882.2]
PL33 (1): CG010_019420 [QDY96335.1]
CE4 (2): CG010_010225 (PuuE) [QDY95445.1]; CG010_011115 [QDY94610.1]
CE9 (1): CG010_012140 (NagA) [QDY94791.1]
CE11 (1): CG010_009015 [QDY94256.1]
CBM48+GH13 (2): CG010_020675 (GlgX) [QDY96554.1]; CG010_020695 (GlgB) [QDY96558.1]
CBM50 (3): CG010_019025 [QDY96266.1]; CG010_003710 [QDY93314.1]; CG010_013470 (LysM) [QDY95034.1]
CBM50+CBM50 (1): CG010_006730 [QDY93845.2]